Phospholipid metabolism in Enterococcus caccae ATCC BAA-1240

Class: Lipid metabolism. Proteins placed by automatic annotation (unreviewed entries).

Member: acyl phosphate:glycerol-3-phosphate acyltransferase (EC 2.3.1.275). Genes: plsY (UC7_02418, R3TS26)
  an acyl phosphate + sn-glycerol 3-phosphate = a 1-acyl-sn-glycero-3-phosphate + phosphate [RHEA:34075]
Member: phosphate acyltransferase (EC 2.3.1.274). Genes: plsX (UC7_00235, R3U9V8)
  a fatty acyl-[ACP] + phosphate = an acyl phosphate + holo-[ACP] [RHEA:42292]
